Lipid metabolism > glycerolipid biosynthesis
Spirodela polyrhiza, MapMan bin assignment (PLAZA 5.0)

Identifier: 5.2
Parent bin: Lipid metabolism
Child terms with annotated genes: Lipid metabolism > glycerolipid biosynthesis > phosphatidate (17); Lipid metabolism > glycerolipid biosynthesis > diacylglycerol (6); Lipid metabolism > glycerolipid biosynthesis > triacylglycerol (5); Lipid metabolism > glycerolipid biosynthesis > phosphatidylethanolamine (17); Lipid metabolism > glycerolipid biosynthesis > phosphatidylcholine (12); Lipid metabolism > glycerolipid biosynthesis > phosphatidylserine (2); Lipid metabolism > glycerolipid biosynthesis > phosphatidylglycerol (6); Lipid metabolism > glycerolipid biosynthesis > cardiolipin (2)

Lipid metabolism > glycerolipid biosynthesis > phosphatidate (17):
- Spipo12G0052400
- Spipo22G0024400
- Spipo23G0004300
- Spipo23G0014600
- Spipo24G0001100
- Spipo2G0088100
- Spipo30G0006700
- Spipo3G0111400
- Spipo4G0068200
- Spipo4G0083900
- Spipo5G0035000
- Spipo6G0017900
- Spipo6G0030100
- Spipo6G0033300
- Spipo7G0003000
- Spipo7G0013300
- Spipo7G0051900

Lipid metabolism > glycerolipid biosynthesis > diacylglycerol (6):
- Spipo19G0026700
- Spipo18G0037900
- Spipo23G0033800
- Spipo14G0041600
- Spipo19G0026800
- Spipo17G0021800

Lipid metabolism > glycerolipid biosynthesis > triacylglycerol (5):
- Spipo21G0027500
- Spipo3G0079500
- Spipo20G0011900
- Spipo28G0006400
- Spipo5G0061000

Lipid metabolism > glycerolipid biosynthesis > phosphatidylethanolamine (17):
- Spipo10G0026200
- Spipo16G0036700
- Spipo4G0072200
- Spipo12G0034300
- Spipo24G0004600
- Spipo1G0116800
- Spipo1G0032500
- Spipo28G0024800
- Spipo4G0013400
- Spipo11G0033700
- Spipo21G0002900
- Spipo4G0013500
- Spipo9G0052300
- Spipo3G0010800
- Spipo3G0068800
- Spipo3G0065400
- Spipo4G0094200

Lipid metabolism > glycerolipid biosynthesis > phosphatidylcholine (12):
Spipo5G0070600, Spipo17G0017700, Spipo21G0016000, Spipo21G0030300, Spipo21G0030200, Spipo8G0069500, Spipo6G0000100, Spipo28G0011600, Spipo1G0032500, Spipo16G0036700, Spipo13G0054600, Spipo0G0111300

Lipid metabolism > glycerolipid biosynthesis > phosphatidylserine (2):
- Spipo18G0028900
- Spipo19G0023800

Lipid metabolism > glycerolipid biosynthesis > phosphatidylglycerol (6):
- Spipo16G0001600
- Spipo16G0012300
- Spipo1G0105900
- Spipo22G0034100
- Spipo2G0035400
- Spipo7G0024500

Lipid metabolism > glycerolipid biosynthesis > cardiolipin (2):
Spipo14G0051000, Spipo16G0022500
